Oleic Acid Oxidation (SMP0461448)

Organism: Methylococcus capsulatus
Category: Metabolite Pathway / Metabolic
Propagated by homology from SMP0002039

Description:
The process of oleic acid B-oxidation starts with a 2-trans,5-cis-tetradecadienoyl-CoA that can be either be processed by an enoyl-CoA hydratase by interacting with a water molecules resulting in a 3-hydroxy-5-cis-tetradecenoyl-CoA, which can be oxidized in the fatty acid beta-oxidation. On the other hand 2-trans,5-cis-tetradecadienoyl-CoA can become a 3-trans,5-cis-tetradecadienoyl-CoA through a isomerase. This results interact with a water molecule through a acyl-CoA thioesterase resulting in a hydrogen ion, a coenzyme A and a 3,5-tetradecadienoate

Proteins:
Phosphoribosylaminoimidazole-succinocarboxamide synthase

Genes in the diagram:
purC, ybgC

Compounds and other labels in the diagram:
2-trans,5-cis-tetradecadienoyl-CoA; 3,5-tetradecadienoate; 3,5-Tetradecadienoyl-CoA; 3-hydroxy-5-cis-tetradecenoyl-CoA; Coenzyme A; Fatty acid; Hydrogen Ion; Water